Organism: Physcomitrella patens
Source: MossCyc enzyme list, placed on PMN pathways by enzyme name (computationally predicted pathway/genome database)

Steps:
1. a 2,3,4-saturated fatty acyl-[acp] + a malonyl-[acp] + H+ => a 3-oxoacyl-[acyl-carrier protein] + CO2 + a soluble [acyl-carrier protein] (EC 2.3.1.179, 2.3.1.41)
   no enzyme is linked to this step in the database
2. a 3-oxoacyl-[acyl-carrier protein] + NADPH + H+ => a (3R)-3-hydroxyacyl-[acyl-carrier protein] + NADP+ (EC 1.1.1.100)
   enzyme: 3-oxoacyl-[ACP] reductase, encoded by Pp3c21_3670, Pp3s42_60, Pp3c20_20520, Pp3s30_110, Pp3c18_20230, Pp3c1_5539, Pp3c19_3790
3. a (3R)-3-hydroxyacyl-[acyl-carrier protein] => a trans-2-enoyl-[acyl-carrier protein] + H2O (EC 4.2.1.59)
   enzyme: 3-hydroxyacyl-[acp] dehydratase, encoded by Pp3c23_11330, Pp3c14_8480, Pp3c1_5539, Pp3c24_9920
4. a trans-2-enoyl-[acyl-carrier protein] + NADH + H+ => a 2,3,4-saturated fatty acyl-[acp] + NAD+ (EC 1.3.1.9)
   enzyme: 2,3,4-saturated fatty acyl-[acp]:NAD+ oxidoreductase, encoded by Pp3s70_130, Pp3c15_11360, Pp3c9_11740
5. NADPH + a trans-2-enoyl-[acyl-carrier protein] + H+ => a 2,3,4-saturated fatty acyl-[acp] + NADP+ (EC 1.3.1.10, 1.3.1.104, 1.3.1.39)
   enzyme: 2,3,4-saturated fatty acyl-[acp] dehydrogenase, encoded by Pp3c17_6460, Pp3c1_29590, Pp3c1_5539, Pp3c9_8960
   follows step 3

Genes (16): Pp3c21_3670, Pp3s42_60, Pp3c20_20520, Pp3s30_110, Pp3c18_20230, Pp3c1_5539, Pp3c19_3790, Pp3c23_11330, Pp3c14_8480, Pp3c24_9920, Pp3s70_130, Pp3c15_11360, Pp3c9_11740, Pp3c17_6460, Pp3c1_29590, Pp3c9_8960

This is the pathway fatty acid elongation -- saturated

Identifier: FASYN-ELONG-PWY
Pathway class: Fatty Acid Biosynthesis
Linked pathways: an acetoacetyl-[acp] -> fatty acid biosynthesis initiation I
Evidence in the reference record: experimental

Summary (from the reference record of this pathway):
The existence of this pathway in Arabidopsis is supported by literature evidence. The computational assignments of enzymes and genes to the pathway remain to be validated. Condensing enzymes, KAS I and KAS II are responsible for the elongation steps from C4 to C16, and from C16 to C18, respectively.
